# ONIVA01G48030 targets (part 4 of 7)

Organism: Oryza nivara
Source: PlantRegMap
Method: promoter scan with the factor's binding motif, no further support

Genes with the motif in their promoter, continued:
ONIVA01G12770, ONIVA06G17180, ONIVA02G32260, ONIVA11G10820, ONIVA01G23400, ONIVA01G18590, ONIVA10G13670, ONIVA06G08970, ONIVA02G20890, ONIVA08G01740, ONIVA04G11920, ONIVA12G17070, ONIVA06G05890, ONIVA05G22490, ONIVA09G01220, ONIVA07G24640, ONIVA10G18200, ONIVA01G37360, ONIVA02G31270, ONIVA01G11560, ONIVA08G26540, ONIVA06G05520, ONIVA02G28580, ONIVA01G38490, ONIVA10G20530,
ONIVA03G41690, ONIVA06G26440, ONIVA01G43770, ONIVA03G02580, ONIVA03G26370, ONIVA01G34690, ONIVA03G36300, ONIVA12G17890, ONIVA02G10200, ONIVA04G09330, ONIVA05G17770, ONIVA05G24940, ONIVA08G15150, ONIVA06G28870, ONIVA05G05240, ONIVA12G09870, ONIVA04G11210, ONIVA07G16850, ONIVA04G06020, ONIVA03G12930, ONIVA03G22440, ONIVA02G18820, ONIVA02G21810, ONIVA06G00960, ONIVA11G10250,
ONIVA02G31750, ONIVA11G21640, ONIVA08G16080, ONIVA04G11100, ONIVA07G13240, ONIVA02G05210, ONIVA03G04130, ONIVA05G19260, ONIVA01G07200, ONIVA01G42360, ONIVA12G17270, ONIVA05G07180, ONIVA06G07370, ONIVA02G23320, ONIVA12G02720, ONIVA03G37890, ONIVA04G29160, ONIVA05G22270, ONIVA06G24900, ONIVA02G15460, ONIVA03G37420, ONIVA05G25660, ONIVA06G25480, ONIVA08G03860, ONIVA06G16820,
ONIVA04G10790, ONIVA12G04090, ONIVA02G24330, ONIVA08G10030, ONIVA10G16890, ONIVA06G06710, ONIVA05G20820, ONIVA07G13730, ONIVA02G02410, ONIVA01G15400, ONIVA01G39400, ONIVA09G08220, ONIVA02G26810, ONIVA05G22550, ONIVA07G03120, ONIVA01G09590, ONIVA10G06530, ONIVA01G15870, ONIVA08G11060, ONIVA09G09360, ONIVA04G08120, ONIVA04G14960, ONIVA02G08770, ONIVA04G24120, ONIVA06G11150,
ONIVA04G21910, ONIVA02G03200, ONIVA04G10300, ONIVA02G27780, ONIVA04G11970, ONIVA03G07160, ONIVA01G43250, ONIVA10G07250, ONIVA05G26140, ONIVA02G08360, ONIVA06G28940, ONIVA01G52210, ONIVA03G39020, ONIVA10G02300, ONIVA05G18770, ONIVA02G08080, ONIVA05G24970, ONIVA02G14140, ONIVA03G06720, ONIVA06G09830, ONIVA08G02790, ONIVA08G02240, EPlONIG00000001821, ONIVA07G17510, ONIVA04G04500,
ONIVA03G19640, ONIVA01G25940, ONIVA03G31050, ONIVA01G23670, ONIVA06G02780, ONIVA07G23630, ONIVA04G26150, ONIVA02G14840, ONIVA06G02420, ONIVA03G28010, ONIVA02G26180, ONIVA06G28660, ONIVA06G06330, ONIVA03G21610, ONIVA01G06850, ONIVA02G23650, ONIVA02G23200, ONIVA06G03910, ONIVA01G17290, ONIVA02G28440, ONIVA08G13630, ONIVA10G15810, ONIVA04G13830, ONIVA05G00060, ONIVA03G24000,
ONIVA01G08030, ONIVA03G25020, ONIVA01G21510, ONIVA07G11980, ONIVA05G14650, ONIVA05G23120, ONIVA08G17670, ONIVA11G04330, ONIVA11G10530, ONIVA08G05970, ONIVA05G03680, ONIVA03G19260, ONIVA02G21430, ONIVA03G43230, ONIVA02G13090, ONIVA06G04090, ONIVA01G19360, ONIVA06G06030, ONIVA07G17690, ONIVA10G17500, ONIVA11G16960, ONIVA07G04200, ONIVA09G17620, ONIVA12G16720, ONIVA02G38790,
ONIVA02G12840, ONIVA09G06360, ONIVA06G26830, ONIVA02G00900, ONIVA10G21150, ONIVA02G06670, ONIVA01G26940, ONIVA01G19810, ONIVA11G01790, ONIVA04G02780, ONIVA03G39700, ONIVA07G24590, ONIVA11G16080, ONIVA03G36540, ONIVA01G00700, ONIVA04G03350, ONIVA08G05260, ONIVA06G14870, ONIVA01G03080, ONIVA02G05160, ONIVA10G04290, ONIVA02G38730, ONIVA12G11470, ONIVA04G04910, ONIVA04G02490,
ONIVA12G14750, ONIVA02G40550, ONIVA01G51510, ONIVA08G21160, ONIVA07G21070, ONIVA04G18510, ONIVA09G16800, ONIVA06G05250, ONIVA07G18080, ONIVA09G16530, ONIVA02G06130, ONIVA12G07090, ONIVA01G06760, ONIVA09G09570, ONIVA04G06450, ONIVA06G02940, ONIVA01G42530, ONIVA07G06280, ONIVA01G23640, ONIVA10G03320, ONIVA05G02310, ONIVA05G27100, ONIVA12G12070, ONIVA03G26760, ONIVA02G08740,
ONIVA10G16490, ONIVA09G04140, ONIVA03G27060, ONIVA10G16520, ONIVA02G36390, ONIVA12G09780, ONIVA01G26410, ONIVA01G46840, ONIVA08G07920, ONIVA03G22850, ONIVA10G19720, EPlONIG00000001068, ONIVA02G09660, ONIVA08G01650, EPlONIG00000000479, ONIVA12G01820, ONIVA06G28540, ONIVA07G02820, ONIVA10G13630, ONIVA03G35320, ONIVA03G04460, ONIVA03G15090, EPlONIG00000001117, ONIVA11G16650, ONIVA09G11980,
ONIVA07G05520, ONIVA09G18390, ONIVA11G05120, ONIVA01G36220, ONIVA04G20990, ONIVA10G21180, ONIVA03G21740, ONIVA09G15710, ONIVA04G06150, ONIVA06G05450, ONIVA07G21410, ONIVA11G08550, ONIVA05G20210, ONIVA08G16130, ONIVA03G30230, ONIVA01G02280, ONIVA08G11660, EPlONIG00000001212, ONIVA01G45620, ONIVA09G16760, ONIVA08G11510, ONIVA03G30550, EPlONIG00000001525, ONIVA11G08010, ONIVA12G13840,
ONIVA07G11950, ONIVA11G04240, ONIVA03G29810, ONIVA11G09390, ONIVA11G08180, ONIVA05G13790, ONIVA08G15540, ONIVA05G27660, ONIVA01G07440, ONIVA01G35640, ONIVA01G06530, ONIVA03G43900, ONIVA04G00110, ONIVA01G24420, ONIVA07G15230, ONIVA07G25730, ONIVA01G10470, ONIVA10G03770, ONIVA06G27550, ONIVA08G02750, ONIVA05G12610, ONIVA01G28670, ONIVA11G15660, ONIVA01G03770, ONIVA01G13130,
ONIVA04G18990, ONIVA12G11260, ONIVA01G28530, ONIVA01G47390, ONIVA10G16810, ONIVA04G26200, ONIVA01G06270, ONIVA06G00880, ONIVA09G19150, ONIVA04G07640, ONIVA03G39410, ONIVA12G16590, ONIVA05G19120, ONIVA09G19220, ONIVA03G42780, ONIVA02G01640, ONIVA05G02860, ONIVA09G09870, ONIVA10G10920, ONIVA02G05260, ONIVA08G05070, ONIVA08G07790, ONIVA11G17180, ONIVA04G05810, ONIVA05G30140,
ONIVA09G18690, ONIVA04G06930, ONIVA03G26270, ONIVA04G12250, ONIVA07G00640, ONIVA08G06630, ONIVA04G15990, ONIVA10G07090, ONIVA04G16950, ONIVA12G07490, ONIVA05G28810, ONIVA12G07310, ONIVA06G26510, ONIVA09G17830, ONIVA11G06070, ONIVA02G00700, ONIVA09G02950, ONIVA10G07480, ONIVA02G34870, ONIVA02G25410, ONIVA02G39010, ONIVA07G04270, ONIVA11G15590, ONIVA06G25260, ONIVA02G20420,
ONIVA05G00200, ONIVA07G06630, ONIVA07G13070, ONIVA01G47710, ONIVA12G03690, ONIVA06G21730, ONIVA02G34450, ONIVA03G39450, ONIVA07G07500, ONIVA10G04700, ONIVA11G04680, ONIVA11G11270, ONIVA02G40200, ONIVA01G47620, ONIVA07G08030, ONIVA06G07910, ONIVA01G10740, ONIVA07G03180, ONIVA03G41900, ONIVA03G43460, ONIVA01G21560, ONIVA12G03480, ONIVA10G05250, ONIVA10G20900, ONIVA09G05010,
ONIVA06G05440, ONIVA01G10670, ONIVA01G26510, ONIVA01G40810, ONIVA07G14480, ONIVA07G19030, ONIVA04G13240, ONIVA01G01780, ONIVA01G44930, ONIVA05G01210, ONIVA07G17560, ONIVA03G35910, ONIVA12G15800, ONIVA11G00470, ONIVA03G33540, ONIVA03G33930, ONIVA10G06440, ONIVA03G31160, ONIVA02G22810, ONIVA08G19250, ONIVA10G17080, ONIVA02G01060, ONIVA08G21470, ONIVA05G09120, ONIVA10G16680,
ONIVA06G25720, ONIVA06G08950, ONIVA01G19290, ONIVA12G08690, ONIVA03G19850, ONIVA04G29400, ONIVA09G16190, ONIVA11G09870, ONIVA01G02570, ONIVA06G02410, ONIVA03G38230, ONIVA01G43310, ONIVA10G09470, ONIVA02G24680, ONIVA02G08070, ONIVA09G01300, ONIVA01G17870, ONIVA01G22810, ONIVA02G20870, ONIVA04G16780, ONIVA02G37430, ONIVA01G39910, ONIVA03G17270, ONIVA01G48380, ONIVA09G10110,
ONIVA08G26880, ONIVA05G10440, ONIVA01G23130, ONIVA01G46120, ONIVA12G10640, ONIVA08G08670, ONIVA05G21330, ONIVA08G15970, ONIVA05G04320, ONIVA05G23790, ONIVA02G30360, ONIVA12G14190, ONIVA05G08910, ONIVA09G08340, ONIVA06G07250, ONIVA01G47160, ONIVA06G11300, ONIVA04G24210, ONIVA12G12200, ONIVA01G49200, ONIVA09G12230, ONIVA05G10740, ONIVA06G30020, ONIVA07G03780, ONIVA07G20470,
ONIVA12G11490, ONIVA03G07600, ONIVA06G14710, ONIVA01G10010, ONIVA09G14480, ONIVA06G07010, ONIVA05G28120, ONIVA11G07820, ONIVA09G06980, ONIVA05G19460, ONIVA10G13940, ONIVA11G14920, ONIVA04G24520, ONIVA04G20250, ONIVA04G16790, ONIVA08G12800, ONIVA06G19560, ONIVA01G05170, ONIVA05G08770, ONIVA12G15470, ONIVA03G13440, ONIVA06G30790, ONIVA07G07490, ONIVA09G20470, ONIVA06G12110,
ONIVA02G13630, ONIVA09G08490, ONIVA10G07670, ONIVA07G12230, ONIVA04G11600, ONIVA04G13950, ONIVA11G19150, ONIVA08G19930, ONIVA03G05570, ONIVA01G43210, ONIVA03G20310, ONIVA03G06420, ONIVA12G03150, ONIVA05G15030, EPlONIG00000001474, ONIVA08G20500, ONIVA09G00360, ONIVA11G20070, ONIVA02G29890, ONIVA01G49900, ONIVA12G09900, ONIVA01G11380, ONIVA04G14080, ONIVA07G16540, ONIVA07G04580,
ONIVA07G02430, ONIVA01G22790, ONIVA03G05240, ONIVA04G29590, ONIVA11G05600, ONIVA10G03500, ONIVA02G24200, ONIVA02G05110, ONIVA03G16060, ONIVA07G16110, ONIVA09G18430, ONIVA01G25920, ONIVA08G08550, ONIVA01G39570, ONIVA03G41100, ONIVA12G08740, ONIVA09G19060, ONIVA02G20470, ONIVA01G08240, ONIVA03G16100, ONIVA02G36970, ONIVA07G10320, ONIVA07G11610, ONIVA01G32580, ONIVA07G17380,
ONIVA07G02660, ONIVA02G06920, ONIVA01G19230, ONIVA05G16000, ONIVA01G25140, ONIVA06G26990, ONIVA07G20450, ONIVA07G20680, ONIVA02G20680, ONIVA09G09480, ONIVA08G07060, ONIVA02G13550, ONIVA10G06220, EPlONIG00000000883, ONIVA05G26750, ONIVA02G17400, ONIVA02G37380, ONIVA02G20990, ONIVA04G27050, ONIVA09G08030, ONIVA09G01170, ONIVA03G40050, ONIVA02G09690, ONIVA09G14070, ONIVA04G06760,
ONIVA08G18160, ONIVA05G29330, ONIVA01G25090, ONIVA05G20240, ONIVA01G32940, ONIVA04G16540, ONIVA01G46320, ONIVA03G04020, EPlONIG00000000233, ONIVA07G02300, ONIVA01G44650, ONIVA02G06940, ONIVA02G19930, ONIVA01G11660, ONIVA02G21530, ONIVA05G30250, ONIVA04G25680, ONIVA03G15210, ONIVA05G05210, ONIVA05G26060, ONIVA03G01610, ONIVA02G30140, ONIVA07G00980, ONIVA08G13190, ONIVA05G17420,
ONIVA09G04900, ONIVA04G10010, ONIVA03G28780, ONIVA04G14610, ONIVA10G10240, ONIVA01G34300, ONIVA04G20410, ONIVA03G32330, ONIVA02G09220, ONIVA02G40210, ONIVA10G21550, ONIVA02G12160, ONIVA02G28290, ONIVA08G23050, ONIVA08G24080, ONIVA10G09640, ONIVA01G43780, ONIVA07G26710, ONIVA11G19630, EPlONIG00000000632, ONIVA06G18810, ONIVA04G26730, ONIVA03G28600, ONIVA06G12450, ONIVA12G08190,
ONIVA01G51010, ONIVA01G03410, ONIVA09G14710, ONIVA10G05830, ONIVA06G10140, ONIVA06G26790, ONIVA03G10390, ONIVA12G10140, ONIVA01G36930, ONIVA01G21780, ONIVA04G01900, ONIVA02G05130, ONIVA08G00860, ONIVA12G11200, ONIVA02G02850, ONIVA01G21300, ONIVA12G13320, ONIVA07G17170, ONIVA04G09480, ONIVA07G08290, ONIVA08G03070, ONIVA08G18310, ONIVA10G01270, ONIVA03G05840, ONIVA01G05100,
ONIVA02G08000, ONIVA05G06000, ONIVA10G17590, ONIVA12G08350, ONIVA09G18770, ONIVA06G25240, ONIVA04G10650, ONIVA01G31500, ONIVA07G20700, ONIVA05G13720, ONIVA07G19460, ONIVA05G16010, ONIVA05G09320, ONIVA10G15730, ONIVA03G24340, ONIVA06G04160, ONIVA04G11120, ONIVA10G09460, ONIVA01G45690, ONIVA01G43980, ONIVA12G03630, ONIVA09G11890, ONIVA05G21200, ONIVA11G01410, ONIVA03G23610,
ONIVA08G01310, ONIVA03G29760, ONIVA08G17700, ONIVA05G08630, ONIVA01G25900, ONIVA01G08350, ONIVA03G11030, ONIVA05G25980, ONIVA03G18120, ONIVA09G06210, ONIVA10G09020, ONIVA08G04220, ONIVA01G27790, ONIVA05G18050, ONIVA03G41740, ONIVA02G23610, ONIVA03G26980, ONIVA09G18120, ONIVA02G12870, ONIVA06G09160, ONIVA11G17520, ONIVA02G33570, ONIVA01G22120, ONIVA11G19940, ONIVA09G13060,
ONIVA07G25940, ONIVA03G35280, ONIVA06G06110, ONIVA07G12140, ONIVA12G04200, ONIVA04G10360, ONIVA11G03460, ONIVA10G08760, ONIVA01G04950, ONIVA05G16410, ONIVA10G01630, ONIVA02G23810, ONIVA06G15330, ONIVA08G04480, ONIVA03G05440, ONIVA07G08420, ONIVA09G14870, ONIVA02G20590, EPlONIG00000000761, ONIVA10G21000, ONIVA11G12500, ONIVA08G09490, ONIVA03G21200, ONIVA08G05060, ONIVA02G22110,
ONIVA05G18600, ONIVA08G19360, ONIVA05G29020, ONIVA05G01190, ONIVA06G10820, ONIVA09G12370, ONIVA10G19860, ONIVA05G07730, ONIVA09G18330, ONIVA10G04240, ONIVA06G26720, ONIVA03G30370, ONIVA05G14510, ONIVA01G06200, ONIVA03G08430, ONIVA03G39380, ONIVA05G11170, EPlONIG00000000967, ONIVA08G02010, ONIVA06G29250, ONIVA05G13730, ONIVA12G08880, ONIVA08G15360, ONIVA08G18220, ONIVA06G18460,
ONIVA07G08520, ONIVA03G26880, ONIVA05G20120, ONIVA11G06380, ONIVA03G14820, ONIVA02G39250, ONIVA06G11900, ONIVA11G21350, ONIVA08G13390, ONIVA01G04060, ONIVA02G16340, ONIVA04G21720, ONIVA11G16290, ONIVA02G02190, ONIVA01G35840, ONIVA08G16880, ONIVA02G38440, ONIVA09G09400, ONIVA08G03780, ONIVA04G04880, ONIVA10G19480, ONIVA07G05540, ONIVA03G30070, ONIVA06G11390, ONIVA11G21600,
ONIVA01G23870, ONIVA10G03680, ONIVA09G14260, ONIVA12G02510, ONIVA04G17590, ONIVA02G10690, ONIVA01G00720, ONIVA04G07950, ONIVA09G03160, ONIVA07G22550, ONIVA06G07810, ONIVA08G00430, ONIVA07G04140, ONIVA03G00830, ONIVA02G27510, ONIVA09G17400, ONIVA01G14090, ONIVA05G00750, ONIVA08G05990, ONIVA03G19830, ONIVA02G15340, ONIVA07G16860, ONIVA01G13090, ONIVA09G15060, ONIVA10G03140,
ONIVA09G09450, ONIVA03G32430, ONIVA09G11640, ONIVA12G01050, ONIVA09G11590, ONIVA09G16780, ONIVA03G16570, ONIVA01G35920, ONIVA10G04010, ONIVA03G16320, ONIVA06G10410, ONIVA06G27730, ONIVA01G12440, ONIVA02G38380, ONIVA08G04650, ONIVA02G03450, ONIVA06G22750, ONIVA01G21200, ONIVA09G19130, ONIVA09G16720, ONIVA05G09750, ONIVA05G14780, ONIVA01G14370, ONIVA03G39030, ONIVA07G20830,
ONIVA03G34430, ONIVA04G25410, ONIVA07G00280, ONIVA07G19340, ONIVA03G40500, ONIVA08G18510, ONIVA01G51550, ONIVA08G00050, ONIVA01G09960, ONIVA06G22340, ONIVA02G02420, ONIVA02G40480, ONIVA07G21370, ONIVA05G12070, ONIVA12G07290, ONIVA05G24920, ONIVA03G18410, ONIVA02G23720, ONIVA04G09500, ONIVA03G28790, ONIVA02G04590, ONIVA08G23550, ONIVA04G16510, ONIVA11G08060, ONIVA10G01300,
ONIVA08G17750, ONIVA11G04620, ONIVA01G18520, ONIVA07G26170, ONIVA07G04230, ONIVA04G24330, ONIVA02G28620, ONIVA05G15290, ONIVA01G24480, ONIVA07G24040, ONIVA12G14490, ONIVA04G12390, ONIVA06G17070, ONIVA09G13900, ONIVA11G10100, ONIVA11G12930, ONIVA06G22850, ONIVA03G23340, ONIVA08G22090, ONIVA04G04050, ONIVA03G35430, ONIVA06G07380, ONIVA10G03590, ONIVA03G32050, ONIVA12G18280,
ONIVA09G20070, ONIVA12G14020, ONIVA09G11990, ONIVA04G11270, ONIVA05G11590, ONIVA02G00020, ONIVA11G11540, ONIVA06G11690, ONIVA05G20300, ONIVA05G03930, ONIVA03G41500, ONIVA02G05450, ONIVA08G21610, ONIVA06G06270, ONIVA08G15510, ONIVA11G14730, ONIVA03G05320, ONIVA09G11410, ONIVA09G05820, ONIVA01G02490, ONIVA06G13100, ONIVA06G07150, ONIVA03G37440, ONIVA11G17960, ONIVA10G05260,
ONIVA05G17170, ONIVA12G11300, ONIVA01G27000, ONIVA06G26180, ONIVA01G39980, ONIVA03G37590, ONIVA11G14690, ONIVA07G14530, ONIVA08G03150, ONIVA05G06170, ONIVA03G20190, ONIVA01G03530, ONIVA04G01790, ONIVA09G13090, ONIVA04G29250, ONIVA07G14410, ONIVA10G20690, ONIVA11G13160, ONIVA08G09700, ONIVA01G37820, ONIVA01G23540, ONIVA12G16200, ONIVA03G16560, ONIVA01G21770, ONIVA10G11970,
ONIVA06G31060, ONIVA03G39980, ONIVA12G12840, ONIVA08G04100, ONIVA03G19190, ONIVA10G11080, ONIVA12G05100, ONIVA09G16210, ONIVA03G28350, ONIVA12G13340, ONIVA11G19650, ONIVA03G18560, ONIVA01G03330, ONIVA03G33730, ONIVA02G00040, ONIVA08G22390, ONIVA08G24550, ONIVA07G23090, ONIVA07G00130, ONIVA05G06740, ONIVA09G19110, ONIVA08G17560, ONIVA11G00190, ONIVA07G00430, ONIVA01G21100,
ONIVA03G42150, ONIVA10G00640, ONIVA03G43360, ONIVA01G01720, ONIVA01G47940, ONIVA08G02600, ONIVA02G08430, ONIVA11G01040, ONIVA03G35050, ONIVA01G27610, ONIVA01G02300, ONIVA02G06150, ONIVA03G33450, ONIVA07G16990, ONIVA03G05110, ONIVA03G21120, ONIVA12G11570, ONIVA10G19670, ONIVA03G23060, ONIVA12G17440, ONIVA04G10270, ONIVA02G35990, ONIVA07G19610, ONIVA03G40960, ONIVA12G16600,
ONIVA01G26830, ONIVA01G34860, ONIVA05G11850, ONIVA05G30190, ONIVA12G17280, ONIVA05G27550, ONIVA02G25320, ONIVA09G00550, ONIVA03G14620, ONIVA11G18880, ONIVA07G00710, ONIVA02G07770, ONIVA11G05540, ONIVA10G11620, ONIVA07G04930, ONIVA06G02960, ONIVA09G01290, ONIVA02G08510, ONIVA06G28500, ONIVA08G26650, ONIVA05G15820, ONIVA05G29950, ONIVA02G17530, ONIVA11G07760, ONIVA06G29650,
ONIVA05G07210, ONIVA01G35360, ONIVA08G12190, ONIVA07G24080, ONIVA10G21430, ONIVA06G22310, ONIVA02G01950, ONIVA12G09730, ONIVA05G14150, ONIVA09G07430, ONIVA10G06730, ONIVA06G07750, ONIVA04G05780, ONIVA10G03850, ONIVA01G09880, ONIVA10G15830, ONIVA12G18970, ONIVA12G14660, ONIVA12G12610, ONIVA04G01970, ONIVA08G23790, ONIVA02G39190, ONIVA07G16640, ONIVA02G00130, ONIVA12G12430,
ONIVA06G07390, ONIVA12G08420, ONIVA02G17760, ONIVA10G16250, ONIVA03G10320, ONIVA10G02960, ONIVA11G15020, ONIVA05G17450, ONIVA01G03880, ONIVA08G00890, ONIVA11G08480, ONIVA01G13780, ONIVA02G38780, ONIVA05G24330, EPlONIG00000001766, ONIVA05G25180, ONIVA07G26910, ONIVA04G23860, ONIVA01G20790, ONIVA07G24930, ONIVA05G21690, ONIVA07G22410, ONIVA02G33800, ONIVA10G02170, ONIVA09G04710,
ONIVA04G25270, ONIVA09G19510, ONIVA12G14970, ONIVA10G11400, ONIVA08G09110, ONIVA03G20580, ONIVA11G17400, ONIVA02G25310, ONIVA02G14540, ONIVA03G11920, ONIVA07G01340, ONIVA10G20910, EPlONIG00000000860, ONIVA11G00340, ONIVA11G14940, ONIVA04G29960, ONIVA05G22590, ONIVA05G18410, ONIVA10G12520, ONIVA06G25960, ONIVA01G45460, EPlONIG00000000009, ONIVA04G08550, ONIVA11G12650, ONIVA12G11000,
ONIVA04G14790, ONIVA11G04710, ONIVA06G02220, ONIVA08G18450, ONIVA08G25590, ONIVA03G33100, ONIVA08G14500, ONIVA01G38910, ONIVA07G26440, ONIVA03G16900, ONIVA05G06130, ONIVA04G26370, ONIVA02G08520, ONIVA05G16170, ONIVA09G02870, ONIVA01G06110, ONIVA11G06440, ONIVA09G00510, ONIVA05G01920, ONIVA01G49740, ONIVA08G17720, ONIVA03G35840, ONIVA11G03350, ONIVA12G03440, ONIVA02G37980,
ONIVA03G02610, ONIVA09G18450, ONIVA04G03080, ONIVA06G14660, ONIVA03G30270, ONIVA01G48450, ONIVA04G08700, ONIVA09G07670, ONIVA10G13900, ONIVA07G17480, ONIVA12G17820, ONIVA01G01260, ONIVA07G04540, ONIVA04G12890, ONIVA01G45180, ONIVA07G02720, ONIVA02G14150, ONIVA06G23880, ONIVA05G00930, ONIVA09G17710, ONIVA09G03140, ONIVA01G25830, ONIVA09G00580, ONIVA08G24580, ONIVA06G05760,
ONIVA12G17090, ONIVA06G06300, ONIVA08G23390, ONIVA11G18170, ONIVA10G21210, EPlONIG00000001714, ONIVA07G24740, ONIVA08G26630, ONIVA01G11490, ONIVA10G00900, ONIVA02G10490, ONIVA01G16040, ONIVA03G05260, ONIVA01G27740, ONIVA02G34910, ONIVA05G10530, ONIVA07G02240, ONIVA10G00140, ONIVA04G07140, ONIVA03G14670, ONIVA06G27620, ONIVA07G21450, ONIVA10G11560, ONIVA01G00810, ONIVA02G29080,
ONIVA09G05960, ONIVA02G33980, ONIVA03G00230, ONIVA02G31590, ONIVA06G02530, ONIVA06G05610, ONIVA02G00510, ONIVA06G29300, ONIVA03G28800, ONIVA03G41620, ONIVA05G18280, ONIVA03G39220, ONIVA02G33910, ONIVA05G13540, ONIVA10G05490, ONIVA03G41280, ONIVA03G22750, ONIVA11G00290, ONIVA04G26740, ONIVA09G12910, ONIVA06G09320, ONIVA01G15600, ONIVA09G02130, ONIVA11G11300, ONIVA12G14470,
ONIVA07G02780, ONIVA10G18940, ONIVA02G26340, ONIVA10G16280, ONIVA11G14660, ONIVA08G07140, ONIVA10G13490, ONIVA03G29490, ONIVA08G21770, ONIVA12G15600, ONIVA09G16590, ONIVA03G39160, ONIVA06G28910, ONIVA01G21040, ONIVA02G15420, ONIVA06G10470, ONIVA10G16380, ONIVA12G05290, ONIVA04G07700, ONIVA05G26460, ONIVA01G50100, ONIVA08G15420, ONIVA01G00590, ONIVA01G07550, ONIVA10G19760,
ONIVA09G06820, ONIVA11G02330, ONIVA05G15620, ONIVA06G22360, ONIVA06G09060, ONIVA03G19940, ONIVA06G19760, ONIVA01G39010, ONIVA01G17720, ONIVA12G16390, ONIVA01G08160, ONIVA09G16200, ONIVA01G06400, ONIVA11G06950, ONIVA07G26570, ONIVA01G32950, ONIVA08G17570, ONIVA01G39650, ONIVA07G06540, ONIVA06G16370, ONIVA02G39000, ONIVA12G13400, ONIVA02G22100, ONIVA01G46510, ONIVA08G16060,
ONIVA02G04530, ONIVA12G17850, ONIVA07G05390, ONIVA06G18570, ONIVA05G00640, ONIVA04G22810, ONIVA03G40150, ONIVA05G06700, ONIVA02G40160, ONIVA07G17660, ONIVA02G03720, ONIVA02G00750, ONIVA04G15340, ONIVA01G30270, ONIVA08G13560, ONIVA09G10420, ONIVA04G03280, ONIVA01G47240, ONIVA04G06330, ONIVA03G18020, ONIVA02G09070, ONIVA04G06050, ONIVA03G07100, ONIVA03G22970, ONIVA07G08220,
ONIVA06G11350, ONIVA07G25250, ONIVA04G24900, ONIVA10G14550, ONIVA01G51360, ONIVA04G08440, ONIVA09G17600, ONIVA08G19030, ONIVA01G35530, ONIVA03G07200, ONIVA02G20280, ONIVA07G03950, ONIVA03G38400, ONIVA08G13380, ONIVA01G17350, ONIVA10G16690, ONIVA01G33110, ONIVA08G10480, ONIVA05G14810, ONIVA01G43760, ONIVA03G00680, ONIVA05G03970, ONIVA04G21730, ONIVA11G05210, ONIVA01G45810,
ONIVA03G26910, ONIVA12G08150, ONIVA04G08060, ONIVA01G04590, ONIVA05G26630, ONIVA11G02090, ONIVA06G05150, ONIVA06G27250, ONIVA02G13930, ONIVA08G13950, ONIVA07G16170, ONIVA08G12960, ONIVA01G26660, ONIVA01G31910, ONIVA06G19150, ONIVA04G25170, ONIVA03G01560, ONIVA08G04260, ONIVA11G15750, ONIVA04G20830, ONIVA01G29130, ONIVA04G25120, ONIVA04G10850, ONIVA01G48900, ONIVA10G04340,
ONIVA03G20260, ONIVA11G21940, ONIVA05G13520, ONIVA02G00590, ONIVA05G07910, ONIVA04G01450, ONIVA03G28530, ONIVA07G18990, ONIVA07G16130, ONIVA02G22960, ONIVA07G17210, ONIVA03G41380, ONIVA05G12180, ONIVA02G21190, ONIVA10G20430, EPlONIG00000001706, ONIVA08G16100, ONIVA02G37990, ONIVA05G20410, ONIVA02G33620, ONIVA01G32450, ONIVA02G07310, ONIVA01G05240, ONIVA02G02430, ONIVA10G21590,
ONIVA05G15610, ONIVA07G10600, ONIVA02G04570, ONIVA09G20690, ONIVA01G03720, ONIVA03G07550, ONIVA12G08060, ONIVA08G13740, ONIVA03G17810, ONIVA10G01800, ONIVA01G13560, ONIVA05G24750, ONIVA03G32640, ONIVA01G11040, ONIVA06G16670, ONIVA02G27730, ONIVA07G24760, ONIVA05G27960, ONIVA09G05590, ONIVA04G23160, ONIVA10G06570, ONIVA02G10910, ONIVA06G28580, ONIVA10G08430, ONIVA02G21950,
ONIVA02G16960, ONIVA05G29570, ONIVA01G04200, ONIVA03G18030, ONIVA10G09930, ONIVA03G14880, ONIVA05G01230, ONIVA09G01260, ONIVA08G23720, ONIVA04G16960, ONIVA04G21700, ONIVA08G25620, ONIVA04G29350, ONIVA02G05880, ONIVA12G12270, ONIVA10G02860, ONIVA06G13320, ONIVA04G24500, ONIVA01G07720, ONIVA12G18760, ONIVA04G27380, ONIVA08G25440, ONIVA10G01120, ONIVA12G16900, ONIVA03G05900,
ONIVA03G23360, ONIVA06G28380, ONIVA08G24630, ONIVA07G18760, ONIVA03G29740, ONIVA01G20640, ONIVA11G01150, ONIVA06G22080, ONIVA03G29250, ONIVA06G01800, ONIVA04G14360, ONIVA09G10140, ONIVA05G09140, ONIVA02G17650, ONIVA03G34590, ONIVA07G02160, ONIVA03G36680, ONIVA08G22140, ONIVA07G18350, ONIVA02G22650, ONIVA05G07610, ONIVA05G06040, ONIVA10G02680, ONIVA07G11170, ONIVA12G16620,
ONIVA01G33200, ONIVA10G15980, ONIVA03G19220, ONIVA04G11150, ONIVA10G05080, ONIVA09G16640, ONIVA03G16220, ONIVA06G22100, ONIVA03G03940, ONIVA11G20260, ONIVA01G52140, ONIVA04G09920, ONIVA07G27120, ONIVA11G18410, ONIVA05G15230, ONIVA11G02970, ONIVA07G19530, ONIVA08G23490, ONIVA04G14920, ONIVA01G40960, ONIVA06G19910, ONIVA01G20170, ONIVA07G21960, ONIVA04G20290, ONIVA01G28650,
ONIVA08G05890, ONIVA08G03430, ONIVA08G26380, ONIVA03G07970, ONIVA06G14820, ONIVA10G00070, ONIVA05G27240, ONIVA02G22900, ONIVA01G41280, ONIVA11G00530, ONIVA06G22800, ONIVA04G16550, ONIVA02G26870, ONIVA05G23410, ONIVA02G35950, ONIVA07G21740, ONIVA12G18220, ONIVA01G37470, ONIVA06G03580, ONIVA09G10010, ONIVA01G38650, ONIVA06G15690, ONIVA08G05050, ONIVA07G02630, ONIVA12G15970,
ONIVA09G00170, ONIVA05G17190, ONIVA01G10960, ONIVA03G43510, ONIVA04G12510, ONIVA01G13640, ONIVA06G27540, ONIVA04G09100, ONIVA06G06620, ONIVA02G21750, ONIVA07G00720, ONIVA01G05420, ONIVA08G05170, ONIVA01G29780, ONIVA09G16420, ONIVA03G19920, ONIVA03G37860, ONIVA07G12110, ONIVA04G05920, ONIVA02G12770, ONIVA10G14510, ONIVA12G11220, ONIVA02G32680, ONIVA05G27950, ONIVA03G38140,
ONIVA07G04810, ONIVA10G06240, ONIVA01G01150, ONIVA03G01720, ONIVA08G17580, ONIVA01G25790, ONIVA02G38910, ONIVA07G25570, ONIVA03G17380, EPlONIG00000001195, ONIVA03G12840, ONIVA02G22630, ONIVA04G12680, ONIVA01G15300, ONIVA07G15990, ONIVA05G03040, ONIVA12G06650, ONIVA07G03990, ONIVA12G13660, ONIVA07G19900, ONIVA02G41090, ONIVA06G19020, ONIVA02G09350, ONIVA07G23060, ONIVA04G14240,
ONIVA12G03870, ONIVA01G51390, ONIVA02G35350, ONIVA11G21370, ONIVA07G16520, ONIVA01G33500, ONIVA08G22230, ONIVA07G17450, ONIVA06G26540, ONIVA07G23850, ONIVA11G04730, ONIVA05G01680, ONIVA03G04060, ONIVA07G15490, ONIVA03G00670, ONIVA01G30900, ONIVA07G27110, ONIVA03G37570, ONIVA09G11040, ONIVA09G17610, ONIVA03G36950, ONIVA01G49010, ONIVA10G00350, ONIVA08G24040, ONIVA05G04570,
ONIVA12G17910, ONIVA06G19380, ONIVA10G18850, ONIVA02G09870, ONIVA05G07780, ONIVA03G43390, ONIVA06G27940, ONIVA06G20150, ONIVA08G06560, ONIVA12G17610, ONIVA05G21410, EPlONIG00000001363, ONIVA08G16330, ONIVA02G06170, ONIVA12G18440, ONIVA08G00290, ONIVA04G15730, ONIVA11G02280, ONIVA01G16790, ONIVA02G08340, ONIVA03G16910, ONIVA09G08130, ONIVA05G20260, ONIVA09G20760, ONIVA05G19360,
ONIVA07G04680, ONIVA11G10070, ONIVA11G22470, ONIVA08G24590, ONIVA12G08300, ONIVA05G07250, ONIVA02G37290, ONIVA04G03790, ONIVA12G02610, ONIVA06G21880, ONIVA01G40000, ONIVA08G19730, ONIVA03G41040, ONIVA04G25550, ONIVA02G34230, ONIVA07G17100, ONIVA11G18940, ONIVA05G26260, ONIVA03G10180, ONIVA01G15330, ONIVA02G26430, ONIVA01G13070, ONIVA08G11080, ONIVA02G06650, ONIVA12G18990,
ONIVA12G15930, ONIVA01G23090, ONIVA06G03880, ONIVA02G02740, ONIVA07G17640, ONIVA05G12840, ONIVA01G06260, ONIVA07G23180, ONIVA05G10920, ONIVA04G03130, ONIVA06G25400, ONIVA01G14180, ONIVA01G15940, EPlONIG00000000859, ONIVA02G24390, ONIVA03G21590, ONIVA02G16590, ONIVA01G05490, ONIVA03G03770, ONIVA04G04660, ONIVA01G46340, ONIVA05G05830, ONIVA07G07750, ONIVA03G01020, ONIVA03G00570,
ONIVA03G28100, ONIVA11G20310, ONIVA06G18140, ONIVA10G01520, ONIVA06G20680, ONIVA02G06110, ONIVA08G20140, ONIVA01G30820, ONIVA07G21720, ONIVA04G17510, ONIVA04G21530, ONIVA02G00070, ONIVA07G10560, ONIVA12G04670, ONIVA11G19990, ONIVA02G08830, ONIVA07G16330, ONIVA02G13980, ONIVA07G23950, ONIVA05G26580, ONIVA08G08140, ONIVA01G21590, ONIVA04G28520, ONIVA08G07530, ONIVA07G07390,
ONIVA02G12920, ONIVA08G03560, ONIVA04G01340, ONIVA06G20550, ONIVA02G34560, ONIVA01G36950, ONIVA10G12370, ONIVA11G06650, ONIVA02G23270, ONIVA01G41860, ONIVA03G35550, ONIVA07G09290, ONIVA04G19210, ONIVA05G21030, ONIVA02G29770, ONIVA07G05760, ONIVA05G11900, ONIVA02G36790, ONIVA08G19870, ONIVA01G34180, ONIVA12G03470, ONIVA08G01910, ONIVA10G15630, ONIVA09G15610, ONIVA03G18760,
ONIVA10G13440, EPlONIG00000001327, ONIVA03G10510, ONIVA09G15700, ONIVA03G23790, ONIVA09G03650, ONIVA09G19100, ONIVA09G09690, ONIVA12G00180, ONIVA03G18540, ONIVA04G18580, ONIVA06G08460, ONIVA09G03020, ONIVA08G10770, ONIVA06G20730, ONIVA07G13620, ONIVA02G29830, ONIVA05G04160, ONIVA02G17460, ONIVA09G09050, ONIVA10G12110, ONIVA01G39340, ONIVA09G03830, ONIVA02G10020, ONIVA09G13570,
ONIVA02G22030, ONIVA01G36170, ONIVA07G03770, ONIVA01G18720, ONIVA01G48410, ONIVA01G36400, ONIVA11G21340, ONIVA09G13320, ONIVA06G15940, ONIVA03G25240, ONIVA04G28360, ONIVA05G24590, ONIVA02G17670, ONIVA07G25680, ONIVA07G07220, ONIVA12G14040, ONIVA05G18140, ONIVA07G27000, ONIVA07G09380, ONIVA08G00230, ONIVA03G37410, ONIVA02G34090, ONIVA02G34840, ONIVA03G22870, ONIVA04G04480,
ONIVA06G11190, ONIVA06G03080, ONIVA01G15590, ONIVA02G02620, ONIVA09G08280, ONIVA03G39090, ONIVA04G06900, ONIVA06G08570, ONIVA02G34770, ONIVA02G39840, ONIVA11G15140, ONIVA03G31340, ONIVA08G07300, ONIVA08G13420, ONIVA04G05100, ONIVA01G41630, ONIVA12G08820, ONIVA11G18070, ONIVA03G30190, ONIVA08G06870, ONIVA05G10170, EPlONIG00000000579, ONIVA02G37810, ONIVA02G19540, ONIVA08G14170,
ONIVA10G12080, ONIVA10G21490, ONIVA04G11730, ONIVA05G14020, ONIVA04G16240, ONIVA07G13220, ONIVA02G31670, ONIVA04G05940, ONIVA10G05580, ONIVA08G03520, ONIVA01G24430, ONIVA09G03110, ONIVA01G45640, ONIVA03G35920, ONIVA11G08530, ONIVA01G00430, ONIVA07G14730, ONIVA03G37720, ONIVA04G13290, ONIVA05G18880, ONIVA01G41080, ONIVA01G37610, ONIVA05G20230, ONIVA07G25520, ONIVA12G13460,
ONIVA07G14220, ONIVA07G02090, ONIVA03G33250, ONIVA08G02400, ONIVA03G07810, ONIVA01G01380, ONIVA01G50000, ONIVA05G11080, ONIVA09G16580, ONIVA04G21560, ONIVA05G01730, ONIVA12G03530, ONIVA09G11680, ONIVA03G39750, ONIVA10G10750, ONIVA05G30230, ONIVA03G26750, ONIVA04G20330, ONIVA03G02270, ONIVA03G29100, ONIVA07G12370, ONIVA12G17790, ONIVA02G40690, ONIVA03G22100, ONIVA07G03510,
ONIVA12G09050, ONIVA06G08300, ONIVA01G03780, ONIVA03G01170, ONIVA01G28780, ONIVA01G11760, ONIVA02G11540, ONIVA09G18340, ONIVA08G07720, ONIVA02G17380, ONIVA09G01120, ONIVA10G21100, ONIVA07G14240, ONIVA03G42180, ONIVA03G30440, ONIVA07G25150, ONIVA06G02090, ONIVA02G36140, ONIVA06G30690, ONIVA02G07710, ONIVA11G16050, ONIVA06G30630, ONIVA01G20950, ONIVA11G06020, ONIVA03G35590,
ONIVA05G11680, ONIVA03G40200, ONIVA09G12840, ONIVA03G15790, ONIVA10G20090, ONIVA04G28410, ONIVA03G10370, ONIVA06G06740, ONIVA07G14370, ONIVA08G12150, ONIVA06G07800, ONIVA08G20910, ONIVA01G21720, ONIVA02G16010, ONIVA10G09420, ONIVA05G14370, ONIVA02G33070, ONIVA08G26870, ONIVA03G26320, ONIVA07G24980, ONIVA03G28060, ONIVA01G15680, EPlONIG00000000064, ONIVA03G04200, ONIVA01G04530,
ONIVA02G17080, ONIVA07G03960, ONIVA06G10110, ONIVA06G04480, ONIVA10G22090, ONIVA07G04670, ONIVA07G06660, ONIVA12G17870, ONIVA06G13370, ONIVA06G13640, ONIVA07G07890, ONIVA03G11800, ONIVA03G42760, ONIVA11G01550, ONIVA01G48000, ONIVA12G13690, ONIVA04G15440, ONIVA04G27370, ONIVA07G25910, ONIVA01G36540, ONIVA03G16800, ONIVA07G02960, ONIVA01G35050, ONIVA11G21660, ONIVA10G04000,
ONIVA01G38980, ONIVA09G07550, ONIVA07G25010, ONIVA06G27930, ONIVA02G29050, ONIVA05G10600, ONIVA03G43530, ONIVA05G26010, ONIVA09G13620, ONIVA06G00230, ONIVA01G51470, ONIVA07G02420, ONIVA10G15220, ONIVA04G29410, ONIVA01G01940, ONIVA05G06450, ONIVA02G07210, ONIVA01G29600, ONIVA12G16890, ONIVA06G11950, ONIVA05G23210, ONIVA02G06490, ONIVA07G20580, ONIVA02G20900, ONIVA12G08250,
ONIVA05G13650, ONIVA07G06080, ONIVA02G06370, ONIVA02G03430, ONIVA04G18220, EPlONIG00000001402, ONIVA07G03280, ONIVA02G23110, ONIVA10G21630, ONIVA01G34720, ONIVA07G23340, ONIVA09G13370, ONIVA11G13610, ONIVA02G07030, ONIVA08G12110, ONIVA11G09970, ONIVA03G13990, ONIVA06G05390, ONIVA05G17080, ONIVA08G14040, ONIVA05G04010, ONIVA09G07110, ONIVA04G00090, ONIVA05G22670, ONIVA06G22880,
ONIVA09G20880, ONIVA03G07730, ONIVA10G20950, ONIVA04G11890, ONIVA05G26520, ONIVA02G19660, ONIVA02G40340, ONIVA11G05790, ONIVA10G13270, ONIVA02G30180, ONIVA01G51190, ONIVA02G35900, ONIVA02G18620, ONIVA05G26740, ONIVA06G24470, ONIVA03G21190, ONIVA10G18990, ONIVA09G11160, ONIVA12G16030, ONIVA03G01940, ONIVA10G08820, ONIVA08G20690, ONIVA11G03540, ONIVA06G29740, ONIVA06G10700,
ONIVA02G09470, ONIVA03G25570, ONIVA11G04290, ONIVA01G38660, ONIVA11G03150, ONIVA08G08310, ONIVA08G21280, ONIVA05G03720, ONIVA09G19540, ONIVA01G43700, ONIVA09G04070, ONIVA11G11580, ONIVA10G10760, ONIVA12G02280, ONIVA12G14270, ONIVA05G04340, ONIVA02G16480, ONIVA03G34420, ONIVA11G08040, ONIVA04G00980, ONIVA01G34420, ONIVA07G26220, EPlONIG00000001518, ONIVA08G17300, ONIVA10G16270,
ONIVA02G03290, ONIVA04G23030, ONIVA02G07940, ONIVA06G26150, ONIVA03G21540, ONIVA10G11980, ONIVA06G06000, ONIVA06G04330, ONIVA10G00010, ONIVA03G04500, ONIVA01G12410, ONIVA05G11290, ONIVA10G10590, ONIVA01G00260, ONIVA09G14360, ONIVA03G04970, ONIVA10G07240, ONIVA11G16400, ONIVA09G05140, ONIVA05G15830, ONIVA05G06180, ONIVA02G08670, ONIVA09G20160, ONIVA07G25560, ONIVA05G12970,
ONIVA07G11910, ONIVA09G11930, ONIVA03G40290, ONIVA03G35010, ONIVA02G39330, ONIVA09G07690, ONIVA01G47220, ONIVA09G11420, ONIVA06G10310, ONIVA06G01260, ONIVA02G01590, ONIVA12G09080, ONIVA03G14630, ONIVA05G05190, ONIVA12G13270, ONIVA08G00980, ONIVA09G15900, ONIVA09G13190, ONIVA03G15590, ONIVA08G20370, ONIVA10G03930, ONIVA01G04180, ONIVA01G09060, ONIVA05G26540, ONIVA07G20810,
ONIVA02G29240, ONIVA03G41990, ONIVA05G08320, ONIVA01G19440, ONIVA12G04810, ONIVA03G13360, ONIVA11G04180, ONIVA10G15760, ONIVA01G48030, ONIVA10G11930, ONIVA07G15500, ONIVA01G46300, ONIVA09G15910, EPlONIG00000000470, ONIVA01G46810, ONIVA09G15420, ONIVA01G33330, ONIVA06G22130, ONIVA05G02880, ONIVA05G06540, ONIVA06G07020, ONIVA01G04680, ONIVA02G09060, ONIVA02G05500, ONIVA02G07080,
ONIVA07G21690, ONIVA06G26780, ONIVA12G03830, ONIVA03G37040, ONIVA03G39260, ONIVA12G16100, ONIVA03G08840, ONIVA02G34350, ONIVA08G14750, ONIVA03G28020, ONIVA12G03820, ONIVA02G11090, ONIVA09G07390, ONIVA05G02220, ONIVA01G48780, ONIVA10G09260, ONIVA06G06670, ONIVA03G35470, ONIVA02G05660, ONIVA10G14820, ONIVA07G03380, ONIVA04G09350, ONIVA03G06160, ONIVA01G49980, ONIVA03G24520,
ONIVA09G18550, ONIVA04G22400, ONIVA03G00990, ONIVA01G02260, ONIVA10G20040, ONIVA01G07100, ONIVA02G22550, ONIVA01G04670, ONIVA06G06400, ONIVA06G31190, ONIVA04G04540, ONIVA06G04450, ONIVA04G18830, ONIVA02G27650, ONIVA09G04250, ONIVA08G24770, ONIVA07G26110, ONIVA02G01350, ONIVA05G16180, ONIVA08G20620, ONIVA02G11610, ONIVA02G07570, ONIVA03G31030, ONIVA03G28970, ONIVA12G07890
